Organism: Beta vulgaris
Source: MapMan bin assignment (PLAZA 5.0)

Genes assigned to this bin (2):
- EL10Ac2g02624
- EL10Ac7g17075

MapMan bin: Protein biosynthesis > ribosome biogenesis > small ribosomal subunit (SSU) > SSU proteome > component RPS26
Identifier: 17.1.3.1.27
Parent bin: Protein biosynthesis > ribosome biogenesis > small ribosomal subunit (SSU) > SSU proteome
